# Protein homeostasis > ubiquitin-proteasome system > ubiquitin-fold protein conjugation > ubiquitin conjugation (ubiquitylation) > ubiquitin-ligase E3 activities > RING-domain E3 ligase activities

Organism: Beta vulgaris
Source: MapMan bin assignment (PLAZA 5.0)

Protein homeostasis > ubiquitin-proteasome system > ubiquitin-fold protein conjugation > ubiquitin conjugation (ubiquitylation) > ubiquitin-ligase E3 activities > RING-domain E3 ligase activities > RING-C2-class E3 ligase (2):
EL10Ac5g10856, EL10Ac2g04645

Protein homeostasis > ubiquitin-proteasome system > ubiquitin-fold protein conjugation > ubiquitin conjugation (ubiquitylation) > ubiquitin-ligase E3 activities > RING-domain E3 ligase activities > E3 ubiquitin ligase (LOG2/LUL) (2):
EL10Ac3g06362, EL10Ac7g16546

Protein homeostasis > ubiquitin-proteasome system > ubiquitin-fold protein conjugation > ubiquitin conjugation (ubiquitylation) > ubiquitin-ligase E3 activities > RING-domain E3 ligase activities > E3 ubiquitin ligase (BRG) (1):
EL10Ac2g03329

Protein homeostasis > ubiquitin-proteasome system > ubiquitin-fold protein conjugation > ubiquitin conjugation (ubiquitylation) > ubiquitin-ligase E3 activities > RING-domain E3 ligase activities > RING-HC-class E3 ligase (24):
EL10Ac1g00804, EL10Ac1g01148, EL10Ac3g04997, EL10Ac3g05716, EL10Ac3g06897, EL10Ac4g08148, EL10Ac4g09603, EL10Ac5g11087, EL10Ac6g14108, EL10Ac6g14886, EL10Ac7g16006, EL10Ac7g16157, EL10Ac7g16412, EL10Ac7g17196, EL10Ac7g18066, EL10Ac8g18866, EL10Ac8g20359, EL10Ac8g20376, EL10Ac9g20758, EL10As2g23160, EL10As2g23232, EL10As2g23236, EL10As5g23489, EL10As5g23490

Protein homeostasis > ubiquitin-proteasome system > ubiquitin-fold protein conjugation > ubiquitin conjugation (ubiquitylation) > ubiquitin-ligase E3 activities > RING-domain E3 ligase activities > RING-H2-class ligase activities (82):
EL10Ac1g00513, EL10Ac1g00679, EL10Ac1g00717, EL10Ac1g00978, EL10Ac1g01117, EL10Ac1g01118, EL10Ac1g01119, EL10Ac1g01120, EL10Ac1g01121, EL10Ac1g01133, EL10Ac1g01285, EL10Ac1g01861, EL10Ac1g01893, EL10Ac1g02173, EL10Ac2g02542, EL10Ac2g02641, EL10Ac2g03135, EL10Ac2g03756, EL10Ac2g04318, EL10Ac2g04720, EL10Ac2g04859, EL10Ac3g05027, EL10Ac3g05705, EL10Ac3g05841, EL10Ac3g06652,
EL10Ac3g07346, EL10Ac4g08284, EL10Ac4g08671, EL10Ac4g09315, EL10Ac4g09316, EL10Ac4g09317, EL10Ac4g09318, EL10Ac4g09320, EL10Ac4g09323, EL10Ac4g09324, EL10Ac4g09325, EL10Ac4g09326, EL10Ac4g09327, EL10Ac4g09908, EL10Ac4g10056, EL10Ac4g10290, EL10Ac5g10411, EL10Ac5g10793, EL10Ac5g11051, EL10Ac5g11483, EL10Ac5g11845, EL10Ac5g12085, EL10Ac5g12091, EL10Ac5g12745, EL10Ac5g12806,
EL10Ac5g12807, EL10Ac5g12948, EL10Ac6g13331, EL10Ac6g13641, EL10Ac6g14198, EL10Ac6g14807, EL10Ac6g14811, EL10Ac6g15258, EL10Ac6g15259, EL10Ac6g15261, EL10Ac6g15263, EL10Ac7g16533, EL10Ac7g16705, EL10Ac7g17144, EL10Ac8g18311, EL10Ac8g18418, EL10Ac8g18549, EL10Ac8g18703, EL10Ac8g18865, EL10Ac8g19483, EL10Ac8g20051, EL10Ac9g20859, EL10Ac9g21004, EL10Ac9g21223, EL10Ac9g21538,
EL10Ac9g21585, EL10Ac9g21664, EL10Ac9g21779, EL10Ac9g21979, EL10Ac9g22390, EL10Ac9g22972, EL10As7g23754

Protein homeostasis > ubiquitin-proteasome system > ubiquitin-fold protein conjugation > ubiquitin conjugation (ubiquitylation) > ubiquitin-ligase E3 activities > RING-domain E3 ligase activities > RING-v-class E3 ligase (11):
EL10Ac3g06084 EL10Ac3g06573 EL10Ac3g07156 EL10Ac5g11020 EL10Ac6g13207 EL10Ac6g14245 EL10Ac7g16539 EL10Ac9g21085 EL10Ac9g22506 EL10Ac9g22889 EL10As5g23520

Protein homeostasis > ubiquitin-proteasome system > ubiquitin-fold protein conjugation > ubiquitin conjugation (ubiquitylation) > ubiquitin-ligase E3 activities > RING-domain E3 ligase activities > E3 ubiquitin ligase (SINA) (6):
EL10Ac3g05285 EL10Ac9g20902 EL10Ac5g12934 EL10Ac1g00263 EL10Ac2g04498 EL10Ac2g02823

Protein homeostasis > ubiquitin-proteasome system > ubiquitin-fold protein conjugation > ubiquitin conjugation (ubiquitylation) > ubiquitin-ligase E3 activities > RING-domain E3 ligase activities > E3 ubiquitin ligase (DA2) (1):
EL10Ac4g08489

Protein homeostasis > ubiquitin-proteasome system > ubiquitin-fold protein conjugation > ubiquitin conjugation (ubiquitylation) > ubiquitin-ligase E3 activities > RING-domain E3 ligase activities > E3 ubiquitin ligase (PIR) (2):
EL10Ac3g07432, EL10Ac5g12173

Protein homeostasis > ubiquitin-proteasome system > ubiquitin-fold protein conjugation > ubiquitin conjugation (ubiquitylation) > ubiquitin-ligase E3 activities > RING-domain E3 ligase activities > E3 ubiquitin ligase (FLY) (1):
EL10Ac9g20792

Protein homeostasis > ubiquitin-proteasome system > ubiquitin-fold protein conjugation > ubiquitin conjugation (ubiquitylation) > ubiquitin-ligase E3 activities > RING-domain E3 ligase activities > E3 ubiquitin ligase (SNIPER) (1):
EL10Ac6g13218

Identifier: 19.2.2.1.4.3
Parent bin: Protein homeostasis > ubiquitin-proteasome system > ubiquitin-fold protein conjugation > ubiquitin conjugation (ubiquitylation) > ubiquitin-ligase E3 activities
Child terms with annotated genes: Protein homeostasis > ubiquitin-proteasome system > ubiquitin-fold protein conjugation > ubiquitin conjugation (ubiquitylation) > ubiquitin-ligase E3 activities > RING-domain E3 ligase activities > RING-C2-class E3 ligase (2); Protein homeostasis > ubiquitin-proteasome system > ubiquitin-fold protein conjugation > ubiquitin conjugation (ubiquitylation) > ubiquitin-ligase E3 activities > RING-domain E3 ligase activities > E3 ubiquitin ligase (LOG2/LUL) (2); Protein homeostasis > ubiquitin-proteasome system > ubiquitin-fold protein conjugation > ubiquitin conjugation (ubiquitylation) > ubiquitin-ligase E3 activities > RING-domain E3 ligase activities > E3 ubiquitin ligase (BRG) (1); Protein homeostasis > ubiquitin-proteasome system > ubiquitin-fold protein conjugation > ubiquitin conjugation (ubiquitylation) > ubiquitin-ligase E3 activities > RING-domain E3 ligase activities > RING-HC-class E3 ligase (24); Protein homeostasis > ubiquitin-proteasome system > ubiquitin-fold protein conjugation > ubiquitin conjugation (ubiquitylation) > ubiquitin-ligase E3 activities > RING-domain E3 ligase activities > RING-H2-class ligase activities (82); Protein homeostasis > ubiquitin-proteasome system > ubiquitin-fold protein conjugation > ubiquitin conjugation (ubiquitylation) > ubiquitin-ligase E3 activities > RING-domain E3 ligase activities > RING-v-class E3 ligase (11); Protein homeostasis > ubiquitin-proteasome system > ubiquitin-fold protein conjugation > ubiquitin conjugation (ubiquitylation) > ubiquitin-ligase E3 activities > RING-domain E3 ligase activities > E3 ubiquitin ligase (SINA) (6); Protein homeostasis > ubiquitin-proteasome system > ubiquitin-fold protein conjugation > ubiquitin conjugation (ubiquitylation) > ubiquitin-ligase E3 activities > RING-domain E3 ligase activities > E3 ubiquitin ligase (DA2) (1); Protein homeostasis > ubiquitin-proteasome system > ubiquitin-fold protein conjugation > ubiquitin conjugation (ubiquitylation) > ubiquitin-ligase E3 activities > RING-domain E3 ligase activities > E3 ubiquitin ligase (PIR) (2); Protein homeostasis > ubiquitin-proteasome system > ubiquitin-fold protein conjugation > ubiquitin conjugation (ubiquitylation) > ubiquitin-ligase E3 activities > RING-domain E3 ligase activities > E3 ubiquitin ligase (FLY) (1); Protein homeostasis > ubiquitin-proteasome system > ubiquitin-fold protein conjugation > ubiquitin conjugation (ubiquitylation) > ubiquitin-ligase E3 activities > RING-domain E3 ligase activities > E3 ubiquitin ligase (SNIPER) (1)
